A KEGG organism pathway
Organism: Nocardia farcinica IFM 10152 (Prokaryotes > Bacteria > Actinomycetota > Nocardia)
Genes are placed on KEGG's reference pathway by orthology. The organism may not use every step.

Reactions:
* Cholesterol => Cholest-4-en-3-one. Cholesterol + Oxygen <=> Cholest-4-en-3-one + Hydrogen peroxide (R01459, EC 1.1.3.6). Catalysed by cholesterol oxidase: NFA_11760, NFA_24830, NFA_26130, NFA_3110, NFA_43500.
* Cholest-4-en-3-one => Delta4-Dafachronic acid. Cholest-4-en-3-one + 6 Reduced ferredoxin + 6 H+ + 3 Oxygen <=> Delta4-Dafachronic acid + 6 Oxidized ferredoxin + 4 H2O (R11357, EC 1.14.15.29). Catalysed by cholest-4-en-3-one 26-monooxygenase: NFA_24320, NFA_25870, NFA_5180.
* Androstenedione => Androsta-1,4-diene-3,17-dione. Androstenedione + Acceptor <=> Androsta-1,4-diene-3,17-dione + Reduced acceptor (R09884, EC 1.3.99.4). Catalysed by 3-oxosteroid 1-dehydrogenase: NFA_22440, NFA_40910, NFA_4630.
* Androsta-1,4-diene-3,17-dione => 9alpha-Hydroxyandrosta-1,4-diene-3,17-dione. Androsta-1,4-diene-3,17-dione + 2 Reduced ferredoxin + 2 H+ + Oxygen <=> 9alpha-Hydroxyandrosta-1,4-diene-3,17-dione + 2 Oxidized ferredoxin + H2O (R09860, EC 1.14.15.30). Catalysed by 3-ketosteroid 9alpha-monooxygenase subunit A: NFA_22480, NFA_33560, NFA_33740, NFA_4750; 3-ketosteroid 9alpha-monooxygenase subunit B: NFA_40990, NFA_50680.
* 3-Hydroxy-9,10-secoandrosta-1,3,5(10)-triene-9,17-dione => 3,4-Dihydroxy-9,10-secoandrosta-1,3,5(10)-triene-9,17-dione. 3-Hydroxy-9,10-secoandrosta-1,3,5(10)-triene-9,17-dione + Reduced FMN + Oxygen <=> 3,4-Dihydroxy-9,10-secoandrosta-1,3,5(10)-triene-9,17-dione + FMN + H2O (R09819, EC 1.14.14.12). Catalysed by 3-hydroxy-9,10-secoandrosta-1,3,5(10)-triene-9,17-dione monooxygenase: NFA_22470, NFA_33590, NFA_33730, NFA_4740; 3-hydroxy-9,10-secoandrosta-1,3,5(10)-triene-9,17-dione monooxygenase reductase component: NFA_40950, NFA_4710.
* 3,4-Dihydroxy-9,10-secoandrosta-1,3,5(10)-triene-9,17-dione => 3-Hydroxy-5,9,17-trioxo-4,5:9,10-disecoandrosta-1(10),2-dien-4-oate. 3,4-Dihydroxy-9,10-secoandrosta-1,3,5(10)-triene-9,17-dione + Oxygen <=> 3-Hydroxy-5,9,17-trioxo-4,5:9,10-disecoandrosta-1(10),2-dien-4-oate (R04597, EC 1.13.11.25). Catalysed by 3,4-dihydroxy-9,10-secoandrosta-1,3,5(10)-triene-9,17-dione 4,5-dioxygenase: NFA_40980, NFA_4720.
* 3-Hydroxy-5,9,17-trioxo-4,5:9,10-disecoandrosta-1(10),2-dien-4-oate => 3-[(3aS,4S,7aS)-7a-Methyl-1,5-dioxo-octahydro-1H-inden-4-yl]propanoate. 3-Hydroxy-5,9,17-trioxo-4,5:9,10-disecoandrosta-1(10),2-dien-4-oate + H2O <=> 3-[(3aS,4S,7aS)-7a-Methyl-1,5-dioxo-octahydro-1H-inden-4-yl]propanoate + (2Z,4Z)-2-Hydroxyhexa-2,4-dienoate (R09883, EC 3.7.1.17). Catalysed by 4,5:9,10-diseco-3-hydroxy-5,9,17-trioxoandrosta-1(10),2-diene-4-oate hydrolase: NFA_4730.
* 3-[(3aS,4S,7aS)-7a-Methyl-1,5-dioxo-octahydro-1H-inden-4-yl]propanoate => 3-[(3aS,4S,7aS)-7a-Methyl-1,5-dioxo-octahydro-1H-inden-4-yl]propanoyl-CoA. ATP + 3-[(3aS,4S,7aS)-7a-Methyl-1,5-dioxo-octahydro-1H-inden-4-yl]propanoate + CoA <=> AMP + Diphosphate + 3-[(3aS,4S,7aS)-7a-Methyl-1,5-dioxo-octahydro-1H-inden-4-yl]propanoyl-CoA (R10769, EC 6.2.1.41). Catalysed by HIP---CoA ligase: NFA_4830.
* 3-[(3aS,4S,7aS)-7a-Methyl-1,5-dioxo-octahydro-1H-inden-4-yl]propanoyl-CoA <=> 3-[(3aS,4S,5R,7aS)-5-Hydroxy-7a-methyl-1-oxooctahydro-1H-inden-4-yl]propanoyl-CoA (R13475, EC 1.1.-.-). Catalysed by hydroxylacyl dehydrogenase: NFA_4850.
* 3-[(3aS,4S,5R,7aS)-5-Hydroxy-7a-methyl-1-oxooctahydro-1H-inden-4-yl]propanoyl-CoA => (2E)-3-[(3aS,4S,5R,7aS)-5-Hydroxy-7a-methyl-1-oxooctahydro-1H-inden-4-yl]prop-2-enoyl-CoA. 3-[(3aS,4S,5R,7aS)-5-Hydroxy-7a-methyl-1-oxooctahydro-1H-inden-4-yl]propanoyl-CoA + Acceptor <=> (2E)-3-[(3aS,4S,5R,7aS)-5-Hydroxy-7a-methyl-1-oxooctahydro-1H-inden-4-yl]prop-2-enoyl-CoA + Reduced acceptor (R13476, EC 1.3.99.-). Catalysed by 5OH-HIP-CoA dehydrogenase: fadE5 (NFA_4790); 5OH-HIP-CoA dehydrogenase: fadE8 (NFA_4840).
* (2E)-3-[(3aS,4S,5R,7aS)-5-Hydroxy-7a-methyl-1-oxooctahydro-1H-inden-4-yl]prop-2-enoyl-CoA => 3-[(3aS,4S,5R,7aS)-5-Hydroxy-7a-methyl-1-oxooctahydro-1H-inden-4-yl]-3-hydroxypropanoyl-CoA. (2E)-3-[(3aS,4S,5R,7aS)-5-Hydroxy-7a-methyl-1-oxooctahydro-1H-inden-4-yl]prop-2-enoyl-CoA + H2O <=> 3-[(3aS,4S,5R,7aS)-5-Hydroxy-7a-methyl-1-oxooctahydro-1H-inden-4-yl]-3-hydroxypropanoyl-CoA (R13477, EC 4.2.1.-). Catalysed by enoyl-CoA hydratase: NFA_34100.
* 3-[(3aS,4S,5R,7aS)-5-Hydroxy-7a-methyl-1-oxooctahydro-1H-inden-4-yl]-3-hydroxypropanoyl-CoA <=> 3-[(3aS,4S,5R,7aS)-5-Hydroxy-7a-methyl-1-oxooctahydro-1H-inden-4-yl]-3-oxopropanoyl-CoA (R13478). Catalysed by 3-hydroxyl acyl-CoA dehydrogenase: NFA_5120.
* 3-[(3aS,4S,5R,7aS)-5-Hydroxy-7a-methyl-1-oxooctahydro-1H-inden-4-yl]-3-oxopropanoyl-CoA => Acetyl-CoA + (3aS,4S,5R,7aS)-5-Hydroxy-7a-methyl-1-oxooctahydro-1H-indene-4-carboxyl-CoA. 3-[(3aS,4S,5R,7aS)-5-Hydroxy-7a-methyl-1-oxooctahydro-1H-inden-4-yl]-3-oxopropanoyl-CoA + CoA <=> (3aS,4S,5R,7aS)-5-Hydroxy-7a-methyl-1-oxooctahydro-1H-indene-4-carboxyl-CoA + Acetyl-CoA (R13479, EC 2.3.1.16). Catalysed by acetyl-CoA acyltransferase: NFA_20950, fadA8 (NFA_43320), fadA9 (NFA_46060), fadA2 (NFA_4890), fadA3 (NFA_5170), fadA12 (NFA_55420).
* (3aS,4S,5R,7aS)-5-Hydroxy-7a-methyl-1-oxooctahydro-1H-indene-4-carboxyl-CoA <=> (7aS)-7a-Methyl-1,5-dioxo-2,3,5,6,7,7a-hexahydro-1H-indene-4-carboxyl-CoA (R13480). Catalysed by hydroxylacyl dehydrogenase: NFA_4850; acyl-CoA dehydrogenase: NFA_5070.
* (7aS)-7a-Methyl-1,5-dioxo-2,3,5,6,7,7a-hexahydro-1H-indene-4-carboxyl-CoA => (3R)-2-(2-carboxyethyl)-3-methyl-6-oxocyclohex-1-ene-1-carboxyl-CoA. (7aS)-7a-Methyl-1,5-dioxo-2,3,5,6,7,7a-hexahydro-1H-indene-4-carboxyl-CoA + H2O <=> (3R)-2-(2-carboxyethyl)-3-methyl-6-oxocyclohex-1-ene-1-carboxyl-CoA (R13481, EC 4.1.-.-). Catalysed by HIEC-CoA hydrolase: echA4 (NFA_5100).
* (3R)-2-(2-carboxyethyl)-3-methyl-6-oxocyclohex-1-ene-1-carboxyl-CoA => 9-Carboxy-6-methyl-3,7-dioxononanoyl-CoA. (3R)-2-(2-carboxyethyl)-3-methyl-6-oxocyclohex-1-ene-1-carboxyl-CoA + H2O <=> 9-Carboxy-6-methyl-3,7-dioxononanoyl-CoA (R13482, EC 4.1.-.-). Catalysed by COCHEA-CoA hydrolase alpha subunit: NFA_5090; COCHEA-CoA hydrolase beta subunit: NFA_5080.
* 9-Carboxy-6-methyl-3,7-dioxononanoyl-CoA => Acetyl-CoA + 7-Carboxy-4-methyl-5-oxoheptanoyl-CoA. 9-Carboxy-6-methyl-3,7-dioxononanoyl-CoA + CoA <=> 7-Carboxy-4-methyl-5-oxoheptanoyl-CoA + Acetyl-CoA (R13483, EC 2.3.1.16). Catalysed by acetyl-CoA acyltransferase: NFA_20950, fadA8, fadA9, fadA2, fadA3, fadA12.
* 7-Carboxy-4-methyl-5-oxoheptanoyl-CoA => (2E)-7-Carboxy-4-methyl-5-oxohept-2-enoyl-CoA. 7-Carboxy-4-methyl-5-oxoheptanoyl-CoA + Acceptor <=> (2E)-7-Carboxy-4-methyl-5-oxohept-2-enoyl-CoA + Reduced acceptor (R13484, EC 1.3.99.-). Catalysed by acyl-CoA dehydrogenase: fadE7 (NFA_4810); acyl-CoA dehydrogenase: fadE6 (NFA_4800).
* (2E)-7-Carboxy-4-methyl-5-oxohept-2-enoyl-CoA => 7-Carboxy-3-hydroxy-4-methyl-5-oxoheptanoyl-CoA. (2E)-7-Carboxy-4-methyl-5-oxohept-2-enoyl-CoA + H2O <=> 7-Carboxy-3-hydroxy-4-methyl-5-oxoheptanoyl-CoA (R13485, EC 4.2.1.-). Catalysed by enoyl-CoA hydratase: echA3 (NFA_4820).
* Delta4-Dafachronic acid => (25S)-3-Oxocholest-4-en-26-oyl-CoA. ATP + Delta4-Dafachronic acid + CoA <=> AMP + Diphosphate + (25S)-3-Oxocholest-4-en-26-oyl-CoA (R10770, EC 6.2.1.42). Catalysed by 3-oxocholest-4-en-26-oate---CoA ligase: NFA_5290.
* (25S)-3-Oxocholest-4-en-26-oyl-CoA => 3-Oxocholest-4,24-dien-26-oyl-CoA. (25S)-3-Oxocholest-4-en-26-oyl-CoA + Acceptor <=> 3-Oxocholest-4,24-dien-26-oyl-CoA + Reduced acceptor (R13463, EC 1.3.99.-). Catalysed by 3-oxocholest-4-en-26-oyl-CoA dehydrogenase alpha subunit: fadE10 (NFA_5320); 3-oxocholest-4-en-26-oyl-CoA dehydrogenase beta subunit: fadE9 (NFA_5310).
* (25R)-3-Oxocholest-4-en-26-oate => (25R)-3-Oxocholest-4-en-26-oyl-CoA. (25R)-3-Oxocholest-4-en-26-oate + ATP + CoA <=> (25R)-3-Oxocholest-4-en-26-oyl-CoA + AMP + Diphosphate (R13461, EC 6.2.1.42). Catalysed by 3-oxocholest-4-en-26-oate---CoA ligase: NFA_5290.
* (25R)-3-Oxocholest-4-en-26-oyl-CoA <=> (25S)-3-Oxocholest-4-en-26-oyl-CoA (R13462, EC 5.1.99.4). Catalysed by alpha-methylacyl-CoA racemase: NFA_53650.
* 5alpha-Androstane-3,17-dione => Androstenedione. 5alpha-Androstane-3,17-dione + Acceptor <=> Androstenedione + Reduced acceptor (R01834, EC 1.3.99.5). Catalysed by 3-oxo-5alpha-steroid 4-dehydrogenase: NFA_4640.
* 5-Androstene-3,17-dione <=> Androstenedione (R09955, EC 5.3.3.1). Catalysed by steroid Delta-isomerase: NFA_13370, NFA_22430, NFA_5190.
* 3,24-Dioxocholest-4-en-26-oyl-CoA => Propanoyl-CoA + 3-Oxochol-4-en-24-oyl-CoA. 3,24-Dioxocholest-4-en-26-oyl-CoA + CoA <=> 3-Oxochol-4-en-24-oyl-CoA + Propanoyl-CoA (R13467, EC 2.3.1.16). Catalysed by acetyl-CoA acyltransferase: NFA_20950, fadA8, fadA9, fadA2, fadA3, fadA12.
* 3-Oxochol-4-en-24-oyl-CoA => 3-Oxochol-4,22-dien-24-oyl-CoA. 3-Oxochol-4-en-24-oyl-CoA + Acceptor <=> 3-Oxochol-4,22-dien-24-oyl-CoA + Reduced acceptor (R13468, EC 1.3.99.-). Catalysed by 3-oxochol-4-en-24-oyl-CoA dehydrogenase: fadE2 (NFA_4480).
* 3-Oxochol-4,22-dien-24-oyl-CoA => (22S)-Hydroxy-3-oxochol-4-en-24-oyl-CoA. 3-Oxochol-4,22-dien-24-oyl-CoA + H2O <=> (22S)-Hydroxy-3-oxochol-4-en-24-oyl-CoA (R13469). Catalysed by 3-oxochol-4,22-dien-24-oyl-CoA hydratase (S-form): NFA_4620.
* (22S)-Hydroxy-3-oxochol-4-en-24-oyl-CoA => 3,22-Dioxochol-4-en-24-oyl-CoA. (22S)-Hydroxy-3-oxochol-4-en-24-oyl-CoA + NAD+ <=> 3,22-Dioxochol-4-en-24-oyl-CoA + NADH + H+ (R13470, EC 1.1.1.-). Catalysed by (22S)-hydroxy-3-oxochol-4-en-24-oyl-CoA dehydrogenase: NFA_5340.
* 3,22-Dioxochol-4-en-24-oyl-CoA => Acetyl-CoA + 3-Oxopregnene-20-carboxyl-CoA. 3,22-Dioxochol-4-en-24-oyl-CoA + CoA <=> 3-Oxopregnene-20-carboxyl-CoA + Acetyl-CoA (R13471, EC 2.3.1.16). Catalysed by acetyl-CoA acyltransferase: NFA_20950, fadA8, fadA9, fadA2, fadA3, fadA12.
* 3-Oxopregnene-20-carboxyl-CoA => 3-Oxo-4,17-pregnadiene-20-carboxyl-CoA. 3-Oxopregnene-20-carboxyl-CoA + Acceptor <=> 3-Oxo-4,17-pregnadiene-20-carboxyl-CoA + Reduced acceptor (R13472). Catalysed by 3-oxo-4-pregnene-20-carboxyl-CoA dehydrogenase alpha subunit: fadE3 (NFA_4490); 3-oxo-4-pregnene-20-carboxyl-CoA dehydrogenase beta subunit: fadE4 (NFA_4500).
* 3-Oxo-4,17-pregnadiene-20-carboxyl-CoA => 17-Hydroxy-3-oxo-4-pregnene-20-carboxyl-CoA. 3-Oxo-4,17-pregnadiene-20-carboxyl-CoA + H2O <=> 17-Hydroxy-3-oxo-4-pregnene-20-carboxyl-CoA (R13473, EC 4.2.1.-). Catalysed by 3-oxo-4,17-pregnadiene-20-carboxyl-CoA hydratase alpha subunit: NFA_4510; 3-oxo-4,17-pregnadiene-20-carboxyl-CoA hydratase beta subunit: NFA_4520.
* 17-Hydroxy-3-oxo-4-pregnene-20-carboxyl-CoA => Propanoyl-CoA + Androstenedione. 17-Hydroxy-3-oxo-4-pregnene-20-carboxyl-CoA <=> Androstenedione + Propanoyl-CoA (R13474, EC 4.1.3.-). Catalysed by 17-hydroxy-3-oxo-4-pregnene-20-carboxyl-CoA lyase: NFA_4530.

Compounds on the reference map, across all species:
Cholesterol; Androstenedione; Testosterone; Cholest-4-en-3-one; 5alpha-Androstane-3,17-dione; Dehydroepiandrosterone; 3,4-Dihydroxy-9,10-secoandrosta-1,3,5(10)-triene-9,17-dione; 3-Hydroxy-5,9,17-trioxo-4,5:9,10-disecoandrosta-1(10),2-dien-4-oate; Epiandrosterone; 2-Hydroxy-cis-hex-2,4-dienoate; 9alpha-Hydroxyandrosta-1,4-diene-3,17-dione; 3-Hydroxy-9,10-secoandrosta-1,3,5(10)-triene-9,17-dione; Androsta-1,4-diene-3,17-dione; 3-[(3aS,4S,7aS)-7a-Methyl-1,5-dioxo-octahydro-1H-inden-4-yl]propanoate; 5-Androstene-3,17-dione; 3-[(3aS,4S,7aS)-7a-Methyl-1,5-dioxo-octahydro-1H-inden-4-yl]propanoyl-CoA; (25R)-3-Oxocholest-4-en-26-oate; Delta4-Dafachronic acid

This pathway is Steroid degradation - Nocardia farcinica IFM 10152.
KEGG pathway nfa00984
Class: Metabolism > Xenobiotics biodegradation and metabolism

Related pathways:
* Steroid biosynthesis; Xylene degradation
